L-arabinose degradation via L-ribulose in Pedobacter chitinilyticus

Class: Carbohydrate degradation. Proteins placed by automatic annotation (unreviewed entries).

Sub-pathway: D-xylulose 5-phosphate from L-arabinose (bacterial route)
Step 1 of 3: L-arabinose isomerase (EC 5.3.1.4). Genes: araA (DPV69_18240, A0A443YKI9)
  beta-L-arabinopyranose = L-ribulose [RHEA:14821]
Step 2 of 3: ribulokinase (EC 2.7.1.16). Genes: DPV69_18230 (A0A3S3QDV3)
  L-ribulose + ATP = L-ribulose 5-phosphate + ADP + H(+) [RHEA:22072]
Step 2 of 3: ribulokinase (EC 2.7.1.16). Genes: araB (DPV69_04470, A0A443Z2A0)
  L-ribulose + ATP = L-ribulose 5-phosphate + ADP + H(+) [RHEA:22072]
  D-ribulose + ATP = D-ribulose 5-phosphate + ADP + H(+) [RHEA:17601]
